# Protein biosynthesis > organelle machinery > translation initiation > methionyl-tRNA formyltransferase

Organism: Physcomitrium patens
Source: MapMan bin assignment (PLAZA 5.0)

Genes assigned to this bin (2):
- LOC112293642 (uncharacterized LOC112293642)
- Pp3s46_10

Identifier: 17.7.3.1
Parent bin: Protein biosynthesis > organelle machinery > translation initiation
